Carbohydrates and related molecules in Paracoccus denitrificans PD1222
Subsystem of EMBL GEMs Paracoccus denitrificans PD1222, a genome-scale metabolic model of Paracoccus denitrificans PD1222. It holds 9 reactions and 5 genes.
The model file names no subsystems; reactions are grouped by the subsystem or pathway that their identifiers have in BiGG, VMH, KEGG or MetaCyc, so a group may be only a fragment of its pathway.

1. Aldehyde dehydrogenase  propanal  NAD (ALDD3)
   H2O + NAD+ + Propanal → 2 H+ + NADH + Propionate (n-C3:0)  (cytosol)
   Genes: EO213_RS23885

2. Aldehyde dehydrogenase  aminoacetaldehyde  NAD (ALDD31_1)
   H2O + NAD+ + Aminoacetaldehyde → Glycine + H+ + NADH  (cytosol)
   Genes: EO213_RS23885

3. Aldehyde dehydrogenase  hexanal  NAD (ALDD6), EC 1.2.1.3, 1.2.1.36, 1.2.1.48
   H2O + NAD+ + Hexanal → 2 H+ + Hexanoate (n-C6:0) + NADH  (cytosol)
   Genes: EO213_RS23885

4. Galactarate dehydratase (GALCTD_1), EC 4.2.1.42
   D Galactarate → H2O + 5 Dehydro 4 deoxy D glucarate  (cytosol)
   Genes: WP_041530731.1

5. 5 dehydro 4 deoxyglucarate aldolase (GLCRAL_1), EC 4.1.2.20
   5 Dehydro 4 deoxy D glucarate → Pyruvate + 2 Hydroxy 3 oxopropanoate  (cytosol)

6. 2 hydroxy 3 oxopropionate reductase  NAD (HOXPRx), EC 1.1.1, 1.1.1.60
   (R)-Glycerate + NAD+ ⇌ H+ + NADH + 2 Hydroxy 3 oxopropanoate  (cytosol)
   Genes: EO213_RS20370

7. Gluconokinase (GNKr), EC 2.7.1.12
   ATP + D Gluconate → 6-Phospho-D-gluconate + ADP + H+  (cytosol)

8. B phosphoglucomutase (PGMT_B), EC 5.4.2.6
   Beta D glucose 6 phosphate ⇌ Beta D Glucose 1 phosphate  (cytosol)
   Genes: EO213_RS21265

9. Tartrate decarboxylase (TARTDC), EC 4.1.1.73
   H+ + L-tartrate → CO2 + (R)-Glycerate  (cytosol)
   Genes: EO213_RS24025

Genes: EO213_RS23885, WP_041530731.1, EO213_RS20370, EO213_RS21265, EO213_RS24025